A KEGG organism pathway
Organism: Bacillus altitudinis (Prokaryotes > Bacteria > Bacilli > Bacillus)
Genes are placed on KEGG's reference pathway by orthology. The organism may not use every step.

Reaction sequence 1:
1) Nitrate <=> Nitrite. Nitrite + Acceptor + H2O <=> Nitrate + Reduced acceptor (R00798, EC 1.7.99.-). Catalysed by assimilatory nitrate reductase catalytic subunit: CFN77_09790.
2) Nitrite => Ammonia. Ammonia + 3 NAD+ + 2 H2O <=> Nitrite + 3 NADH + 3 H+ (R00787, EC 1.7.1.4). Catalysed by nitrite reductase [NAD(P)H] small subunit: nirD (CFN77_09780); nitrite reductase [NAD(P)H] large subunit: CFN77_09785. Alternatively: Ammonia + 3 NADP+ + 2 H2O <=> Nitrite + 3 NADPH + 3 H+ (R00789, EC 1.7.1.4). Catalysed by nitrite reductase [NAD(P)H] small subunit: nirD; nitrite reductase [NAD(P)H] large subunit: CFN77_09785.

Further reactions:
Ammonia => L-Glutamine. ATP + L-Glutamate + Ammonia <=> ADP + Orthophosphate + L-Glutamine (R00253, EC 6.3.1.2). Catalysed by glutamine synthetase: glnA (CFN77_09025).
L-Glutamate <=> Ammonia. L-Glutamate + NAD+ + H2O <=> 2-Oxoglutarate + Ammonia + NADH + H+ (R00243, EC 1.4.1.2). Catalysed by glutamate dehydrogenase: CFN77_10890.
L-Glutamate <=> Ammonia. L-Glutamate + NADP+ + H2O <=> 2-Oxoglutarate + Ammonia + NADPH + H+ (R00248, EC 1.4.1.13, 1.4.1.4). Catalysed by glutamate dehydrogenase (NADP+): CFN77_18535; glutamate synthase (NADPH) large chain: CFN77_09810; glutamate synthase (NADPH) small chain: gltD (CFN77_09805).
L-Glutamine => L-Glutamate. 2 L-Glutamate + NADP+ <=> L-Glutamine + 2-Oxoglutarate + NADPH + H+ (R00114, EC 1.4.1.13). Catalysed by glutamate synthase (NADPH) large chain: CFN77_09810; glutamate synthase (NADPH) small chain: gltD.
CO2 => HCO3-. HCO3- + H+ <=> CO2 + H2O (R10092, EC 4.2.1.1). Catalysed by carbonic anhydrase: CFN77_14540, CFN77_16585; carbonic anhydrase: CFN77_14415.
2-Nitropropane => Nitrite. Ethylnitronate + Oxygen + Reduced FMN <=> Acetaldehyde + Nitrite + FMN + H2O (R00025, EC 1.13.12.16). Catalysed by nitronate monooxygenase: CFN77_15080.

Other genes on the map:
CFN77_09800: NarK/NasA family nitrate transporter [K02575]

This pathway is Nitrogen metabolism - Bacillus altitudinis.
KEGG pathway balt00910
Class: Metabolism > Energy metabolism

The biological process of the nitrogen cycle is a complex interplay among different microorganisms catalyzing different reactions, where nitrogen is found in various oxidation states ranging from +5 in nitrate to -3 in ammonia. The core nitrogen cycle involves four reduction pathways and two oxidation pathways. Nitrogen fixation is the process of reducing atmospheric molecular nitrogen to ammonia, a biologically useful reduced form incorporated into amino acids and other vital compounds. The ability of fixing atmospheric nitrogen by the nitrogenase enzyme complex is present in restricted prokaryotes (diazotrophs). The other reduction pathways are assimilatory nitrate reduction and dissimilatory nitrate reduction both for conversion to ammonia, and denitrification. Denitrification is a respiration in which nitrate or nitrite is reduced as a terminal electron acceptor under low oxygen or anoxic conditions, producing gaseous nitrogen compounds (N2, NO and N2O) to the atmosphere. The two oxidation pathways are nitrification and anaerobic ammonium oxidation (anammox). Nitrification is the oxidation of ammonia (NH3) with oxygen into nitrite followed by the oxidation of nitrite into nitrate. The first step is performed by ammonia-oxidizing microorganisms (e.g., Nitrosomonas and Nitrosococcus) and the second step by nitrite-oxidizing microorganisms (e.g., Nitrobacter). Anammox is a biochemical process of oxidizing ammonium (NH4+) into dinitrogen gas (N2) using nitrite as an electron acceptor. It occurs in the anammoxosome, a membrane bound compartment inside the cytoplasm, of anammox bacteria (e.g., Planctomycetes).

Modules complete in this genome:
Assimilatory nitrate reduction, nitrate => ammonia (M00531)
